A KEGG organism pathway
Organism: Blastomonas fulva (Prokaryotes > Bacteria > Alphaproteobacteria > Blastomonas)
Projected from a reference pathway through KEGG orthologs, so not all of it need apply to this organism.

Reactions:
* L-Glutamate => L-Glutamyl 5-phosphate. ATP + L-Glutamate <=> ADP + L-Glutamyl 5-phosphate (R00239, EC 2.7.2.11). Catalysed by glutamate 5-kinase: B5J99_09450.
* L-Glutamyl 5-phosphate => L-Glutamate 5-semialdehyde. L-Glutamate 5-semialdehyde + Orthophosphate + NADP+ <=> L-Glutamyl 5-phosphate + NADPH + H+ (R03313, EC 1.2.1.41). Catalysed by glutamate-5-semialdehyde dehydrogenase: B5J99_11290.

The pathway described above: Carbapenem biosynthesis - Blastomonas fulva
KEGG pathway bfw00332
Class: Metabolism > Biosynthesis of other secondary metabolites

Carbapenems are broad-spectrum beta-lactam antibiotics, which are often considered as the antibiotics of last resort. A naturally occurring carbapenem, thienamycin, was first discovered in Streptomyces cattleya. This diagram shows how a simple carbapenem, carbapenem-3-carboxylate, is synthesized from malonyl-CoA and pyrroline-5-carboxylate. For structurally complex carbapenems, such as thienamycin, olivanic acid, epi-thienamycin and carbapenems of the OA-6129 group, uncertainty remains about the mechanism and timing for the inversion of the C-5 carbapenam bridgehead, the desaturation of the C-2/C-3 bond and the attachment of the C-2 and C-6 side chains.
